One subsystem of EMBL GEMs Lactobacillus paralimentarius DSM 13961 JCM 10707, a genome-scale metabolic model of Lactobacillus paralimentarius DSM 13961 JCM 10707: 9 reactions and 6 genes.
The model file names no subsystems; reactions are grouped by the subsystem or pathway that their identifiers have in BiGG, VMH, KEGG or MetaCyc, so a group may be only a fragment of its pathway.

- 7,8-Dihydrofolate + Nicotinamide adenine dinucleotide phosphate <=> Nicotinamide adenine dinucleotide phosphate - reduced + Folate in the cytosol. Dihydrofolate reductase, encoded by WP_054642276.1.
- Glycolaldehyde + H2O + Nicotinamide adenine dinucleotide => Glycolate + 2 H+ + Nicotinamide adenine dinucleotide - reduced in the cytosol. Glycolaldehyde dehydrogenase (EC 1.2.1.21), no gene assigned.
- 5,10-Methylenetetrahydrofolate + Nicotinamide adenine dinucleotide phosphate <=> 5,10-Methenyltetrahydrofolate + Nicotinamide adenine dinucleotide phosphate - reduced in the cytosol. Methylenetetrahydrofolate dehydrogenase (NADP) (EC 1.5.1.5), encoded by WP_054641973.1.
- H2O + 5,10-Methenyltetrahydrofolate <=> 10-Formyltetrahydrofolate + H+ in the cytosol. Methenyltetrahydrofolate cyclohydrolase (EC 3.5.4.9), encoded by WP_054641973.1 or WP_054642200.1.
- H2O + 5,10-Methenyltetrahydrofolate => 5-Formyltetrahydrofolate + H+ in the cytosol. Tetrahydrofolate aminomethyltransferase (EC 2.1.2.10), encoded by WP_034543912.1.
- 5-Formyltetrahydrofolate + H+ => H2O + 5,10-Methenyltetrahydrofolate in the cytosol. Aminomethyltransferase (EC 2.1.2.10), encoded by WP_054641985.1.
- 5-Formyltetrahydrofolate + ATP => ADP + 5,10-Methenyltetrahydrofolate + Phosphate in the cytosol. 5 formethyltetrahydrofolate cyclo ligase (EC 6.3.3.2), encoded by WP_082397511.1.
- 5-Formyltetrahydrofolate + L-Glutamate + H+ => 5,6,7,8-Tetrahydrofolate + N-Formyl-L-glutamate in the cytosol. 5-Formyltetrahydrofolate (EC 2.1.2.5), no gene assigned.
- ATP + Formate + 5,6,7,8-Tetrahydrofolate => 10-Formyltetrahydrofolate + ADP + Phosphate in the cytosol. Formate-tetrahydrofolate ligase (EC 6.3.4.3), encoded by WP_054642200.1.

Subsystem: Folate Metabolism